Pathway: Ascorbate and aldarate metabolism - Alnus glutinosa (common alder)
KEGG pathway aglu00053
Organism: Alnus glutinosa (common alder) (Eukaryotes > Plants > Eudicots > Birch family)
The steps and any description are KEGG's general ones. This genome's genes are matched to them by orthology.
Class: Metabolism > Carbohydrate metabolism

Ascorbate biosynthesis, plants, fructose-6P => ascorbate (module M00114, complete in this genome):
Step 1: D-Fructose 6-phosphate => D-Mannose 6-phosphate. D-Mannose 6-phosphate <=> D-Fructose 6-phosphate (R00772, EC 5.3.1.8). Catalysed by mannose-6-phosphate isomerase: 133859269.
Step 2: D-Mannose 6-phosphate <=> D-Mannose 1-phosphate (R01818, EC 5.4.2.8). Catalysed by phosphomannomutase: 133851733, 133864091.
Step 3: D-Mannose 1-phosphate => GDP-mannose. GTP + D-Mannose 1-phosphate <=> Diphosphate + GDP-mannose (R00885, EC 2.7.7.13). Catalysed by mannose-1-phosphate guanylyltransferase: 133859780, 133864062, 133874034, 133875946.
Step 4: GDP-mannose <=> GDP-L-galactose (R00889, EC 5.1.3.18). Catalysed by GDP-D-mannose 3', 5'-epimerase: 133851864, 133874856.
Step 5: GDP-L-galactose => beta-L-Galactose 1-phosphate. GDP-L-galactose + D-Mannose 1-phosphate <=> beta-L-Galactose 1-phosphate + GDP-mannose (R07678, EC 2.7.7.69). Catalysed by GDP-L-galactose phosphorylase: 133867917, 133875177.
Step 6: beta-L-Galactose 1-phosphate => L-Galactose. beta-L-Galactose 1-phosphate + H2O <=> L-Galactose + Orthophosphate (R07674, EC 3.1.3.93). Catalysed by inositol-phosphate phosphatase / L-galactose 1-phosphate phosphatase: 133868506; inositol-phosphate phosphatase / L-galactose 1-phosphate phosphatase / histidinol-phosphatase: 133882813.
Step 7: L-Galactose => L-Galactono-1,4-lactone. L-Galactose + NAD+ <=> L-Galactono-1,4-lactone + NADH + H+ (R07675, EC 1.1.1.316). Catalysed by L-galactose dehydrogenase: 133882796.
Step 8: L-Galactono-1,4-lactone => Ascorbate. L-Galactono-1,4-lactone + 2 Ferricytochrome c <=> Ascorbate + 2 Ferrocytochrome c + 2 H+ (R00640, EC 1.3.2.3). Catalysed by L-galactono-1,4-lactone dehydrogenase: 133873012.

UDP-GlcA biosynthesis, myo-inositol => GlcA => UDP-GlcA (module M00994, complete in this genome):
Step 1: myo-Inositol => D-Glucuronate. myo-Inositol + Oxygen <=> D-Glucuronate + H2O (R01184, EC 1.13.99.1). Catalysed by inositol oxygenase: 133857926, 133858740, 133863763.
Step 2: D-Glucuronate <=> D-Glucuronate 1-phosphate. ATP + D-Glucuronate <=> ADP + D-Glucuronate 1-phosphate (R01476, EC 2.7.1.43). Catalysed by glucuronokinase: 133859917.
Step 3: D-Glucuronate 1-phosphate => UDP-glucuronate. UTP + D-Glucuronate 1-phosphate <=> Diphosphate + UDP-glucuronate (R01381, EC 2.7.7.64). Catalysed by UDP-sugar pyrophosphorylase: 133866773.

UDP-GlcA/GalA biosynthesis, UDP-Glc => UDP-GlcA => UDP-GalA (module M00999, complete in this genome):
Step 1: UDP-glucose => UDP-glucuronate. UDP-glucose + H2O + 2 NAD+ <=> UDP-glucuronate + 2 NADH + 2 H+ (R00286, EC 1.1.1.22). Catalysed by UDPglucose 6-dehydrogenase: 133859625, 133869271, 133874824.
Step 2: UDP-glucuronate <=> UDP-D-galacturonate (R01385, EC 5.1.3.6). Catalysed by UDP-glucuronate 4-epimerase: 133854166, 133863995, 133870366, 133871804.

Further reactions:
* D-Glucuronate <=> L-Gulonate. L-Gulonate + NADP+ <=> D-Glucuronate + NADPH + H+ (R01481, EC 1.1.1.2). Catalysed by alcohol dehydrogenase (NADP+): 133872831, 133872832, 133872833, 133872890, 133873438, 133874026, 133874196, 133878282.
* L-Gulono-1,4-lactone => L-xylo-Hexulonolactone. L-Gulono-1,4-lactone + Oxygen <=> L-xylo-Hexulonolactone + Hydrogen peroxide (R03184, EC 1.1.3.8). Catalysed by L-gulonolactone oxidase: 133864189, 133870074.
* D-Glucuronolactone <=> D-Glucarate. D-Glucuronolactone + NAD+ + 2 H2O <=> D-Glucarate + NADH + H+ (R02957, EC 1.2.1.3). Catalysed by aldehyde dehydrogenase (NAD+): 133851237, 133857059, 133859818, 133865583, 133866810, 133874958, 133878262, 133879857; aldehyde dehydrogenase family 7 member A1: 133857180.
* 2,5-Dioxopentanoate <=> 2-Oxoglutarate. 2,5-Dioxopentanoate + NADP+ + H2O <=> 2-Oxoglutarate + NADPH + H+ (R00264, EC 1.2.1.3). Catalysed by aldehyde dehydrogenase (NAD+): 133851237, 133857059, 133859818, 133865583, 133866810, 133874958, 133878262, 133879857.
* Ascorbate => Dehydroascorbate. Oxygen + 2 Ascorbate <=> 2 Dehydroascorbate + 2 H2O (R00068, EC 1.10.3.3). Catalysed by L-ascorbate oxidase: 133878260, 133878434, 133878525.
* Dehydroascorbate <=> Ascorbate. Dehydroascorbate + 2 Glutathione <=> Glutathione disulfide + Ascorbate (R01108, EC 1.8.5.1). Catalysed by glutathione dehydrogenase/transferase: 133859386, 133864710.
* Monodehydroascorbate => Ascorbate. NAD+ + 2 Ascorbate <=> NADH + 2 Monodehydroascorbate + H+ (R00095, EC 1.6.5.4). Catalysed by monodehydroascorbate reductase (NADH): 133854268, 133859856, 133872967.
* Ascorbate => Dehydroascorbate. Ascorbate + 2 Ferricytochrome c <=> Dehydroascorbate + 2 Ferrocytochrome c + 2 H+ (R07679, EC 1.3.2.3). Catalysed by L-galactono-1,4-lactone dehydrogenase: 133873012.
* Ascorbate => Monodehydroascorbate. 2 Ascorbate + Hydrogen peroxide <=> 2 Monodehydroascorbate + 2 H2O (R09540, EC 1.11.1.11). Catalysed by L-ascorbate peroxidase: 133852130, 133866028, 133871930, 133872888, 133877579, 133881887.
* GDP-mannose <=> GDP-L-gulose (R07672, EC 5.1.3.18). Catalysed by GDP-D-mannose 3', 5'-epimerase: 133851864, 133874856.
* GDP-L-gulose <=> GDP-L-galactose (R07673, EC 5.1.3.-). Catalysed by GDP-D-mannose 3', 5'-epimerase: 133851864, 133874856.

Modules complete in this genome:
* Ascorbate biosynthesis, plants, fructose-6P => ascorbate (M00114)
* UDP-GlcA/GalA biosynthesis, UDP-Glc => UDP-GlcA => UDP-GalA (M00999)
* UDP-GlcA biosynthesis, myo-inositol => GlcA => UDP-GlcA (M00994)
